Organism: Setaria viridis
Source: MapMan bin assignment (PLAZA 5.0)

Genes assigned to this bin (2):
- LOC117845423 (uncharacterized LOC117845423)
- Sevir.1G114200

MapMan bin: Cell cycle organisation > mitosis and meiosis > meiotic recombination > meiotic crossover > class II interference-insensitive crossover pathway > MUS81-independent pathway > crosslink repair helicase (HRQ1)
Identifier: 13.3.5.5.2.2.3
Parent bin: Cell cycle organisation > mitosis and meiosis > meiotic recombination > meiotic crossover > class II interference-insensitive crossover pathway > MUS81-independent pathway
